Propanoate metabolism in Anaerococcus tetradius ATCC 35098
Subsystem of AGORA2 Anaerococcus tetradius ATCC 35098, a genome-scale metabolic model of Anaerococcus tetradius ATCC 35098, version 2.01. It holds 3 reactions and 4 genes.

1. 2-Oxobutanoate formate lyase (OBTFL), EC 2.3.1.54
   2-Oxobutanoate + CoA -> Formate + Propanoyl-CoA  (cytosol)
   Genes: HMPREF0077_RS06385 or HMPREF0077_RS07690
   MetaNetX MNXR3938

2. Phosphate acetyltransferase (PTA2), EC 2.3.1.8
   phosphate + Propanoyl-CoA -> CoA + Propanoyl phosphate  (cytosol)
   Genes: HMPREF0077_RS03475
   MetaNetX MNXR4501

3. Propionate kinase (PPAKr), EC 2.7.2.1
   ADP + Propanoyl phosphate <-> ATP + Propionate  (cytosol)
   Genes: HMPREF0077_RS08920
   MetaNetX MNXR4375